L-arginine biosynthesis in Zygosaccharomyces mellis

Class: Amino-acid biosynthesis. Proteins placed by automatic annotation (unreviewed entries).

Sub-pathway: L-arginine from L-ornithine and carbamoyl phosphate
Step 3 of 3: argininosuccinate lyase (EC 4.3.2.1). Genes: ARG4 (ZYGM_000938, A0A4C2EGV1)
  2-(N(omega)-L-arginino)succinate = fumarate + L-arginine [RHEA:24020]

Sub-pathway: N(2)-acetyl-L-ornithine from L-glutamate
Step 1 of 4: amino-acid N-acetyltransferase (EC 2.3.1.1). Genes: ARG2 (ZYGM_001211, A0A4C2E934)
  L-glutamate + acetyl-CoA = N-acetyl-L-glutamate + CoA + H(+) [RHEA:24292]
Step 1 of 4: amino-acid N-acetyltransferase (EC 2.3.1.1); glutamate N-acetyltransferase (EC 2.3.1.35). Genes: ZYGM_001319 (A0A4C2EFJ4)
  L-glutamate + acetyl-CoA = N-acetyl-L-glutamate + CoA + H(+) [RHEA:24292]
  N(2)-acetyl-L-ornithine + L-glutamate = N-acetyl-L-glutamate + L-ornithine [RHEA:15349]

Not placed at a step:
Other members. Genes: ARG1 (ZYGM_000720, A0A4C2E1Y2), ARG5,6 (ZYGM_004322, A0A4C2E9M9), ARG8 (ZYGM_000341, A0A4C2EAR0)
